Organism: Micromonospora lupini str. Lupac 08. Proteins placed by automatic annotation (unreviewed entries).

Sub-pathway: IMP from hypoxanthine
Step 1 of 1: hypoxanthine phosphoribosyltransferase (EC 2.4.2.8). Genes: hpt (MILUP08_46735, I0LDQ3)
  GMP + diphosphate = guanine + 5-phospho-alpha-D-ribose 1-diphosphate [RHEA:25424]
  IMP + diphosphate = hypoxanthine + 5-phospho-alpha-D-ribose 1-diphosphate [RHEA:17973]

Pathway: IMP biosynthesis via salvage pathway (purine metabolism) in Micromonospora lupini str. Lupac 08.
